A KEGG organism pathway
Organism: Nguyenibacter sp. L1 (Prokaryotes > Bacteria > Alphaproteobacteria > Nguyenibacter)
Genes are placed on KEGG's reference pathway by orthology. The organism may not use every step.

Reaction sequence 1 (genes listed for only part of it)
(1) D-Glyceraldehyde 3-phosphate + Pyruvate <=> 1-Deoxy-D-xylulose 5-phosphate. Pyruvate + D-Glyceraldehyde 3-phosphate <=> 1-Deoxy-D-xylulose 5-phosphate + CO2 (R05636, EC 2.2.1.7). Catalysed by 1-deoxy-D-xylulose-5-phosphate synthase: dxs (QN315_00430), dxs (QN315_15245).
(2) 1-Deoxy-D-xylulose 5-phosphate => 2-C-Methyl-D-erythritol 4-phosphate. 2-C-Methyl-D-erythritol 4-phosphate + NADP+ <=> 1-Deoxy-D-xylulose 5-phosphate + NADPH + H+ (R05688, EC 1.1.1.267). Catalysed by 1-deoxy-D-xylulose-5-phosphate reductoisomerase: dxr (QN315_01820).
(3) 2-C-Methyl-D-erythritol 4-phosphate => 4-(Cytidine 5'-diphospho)-2-C-methyl-D-erythritol. 2-C-Methyl-D-erythritol 4-phosphate + CTP <=> 4-(Cytidine 5'-diphospho)-2-C-methyl-D-erythritol + Diphosphate (R05633, EC 2.7.7.60). Catalysed by 2-C-methyl-D-erythritol 4-phosphate cytidylyltransferase / 2-C-methyl-D-erythritol 2,4-cyclodiphosphate synthase: QN315_02400.
(4) 4-(Cytidine 5'-diphospho)-2-C-methyl-D-erythritol => 2-Phospho-4-(cytidine 5'-diphospho)-2-C-methyl-D-erythritol. 4-(Cytidine 5'-diphospho)-2-C-methyl-D-erythritol + ATP <=> 2-Phospho-4-(cytidine 5'-diphospho)-2-C-methyl-D-erythritol + ADP (R05634, EC 2.7.1.148). Catalysed by 4-diphosphocytidyl-2-C-methyl-D-erythritol kinase: QN315_15275.
(5) 2-Phospho-4-(cytidine 5'-diphospho)-2-C-methyl-D-erythritol => 2-C-Methyl-D-erythritol 2,4-cyclodiphosphate. 2-Phospho-4-(cytidine 5'-diphospho)-2-C-methyl-D-erythritol <=> 2-C-Methyl-D-erythritol 2,4-cyclodiphosphate + CMP (R05637, EC 4.6.1.12). Catalysed by 2-C-methyl-D-erythritol 4-phosphate cytidylyltransferase / 2-C-methyl-D-erythritol 2,4-cyclodiphosphate synthase: QN315_02400.
(6) 2-C-Methyl-D-erythritol 2,4-cyclodiphosphate => 1-Hydroxy-2-methyl-2-butenyl 4-diphosphate. 2-C-Methyl-D-erythritol 2,4-cyclodiphosphate + 2 Reduced ferredoxin <=> 1-Hydroxy-2-methyl-2-butenyl 4-diphosphate + H2O + 2 Oxidized ferredoxin (R08689, EC 1.17.7.1). Catalysed by (E)-4-hydroxy-3-methylbut-2-enyl-diphosphate synthase: ispG (QN315_00845). Alternatively: 1-Hydroxy-2-methyl-2-butenyl 4-diphosphate + H2O + Oxidized flavodoxin <=> 2-C-Methyl-D-erythritol 2,4-cyclodiphosphate + Reduced flavodoxin (R10859, EC 1.17.7.3). Catalysed by (E)-4-hydroxy-3-methylbut-2-enyl-diphosphate synthase: ispG.
(7) 1-Hydroxy-2-methyl-2-butenyl 4-diphosphate => Isopentenyl diphosphate. 1-Hydroxy-2-methyl-2-butenyl 4-diphosphate + 2 Reduced ferredoxin + 2 H+ <=> Isopentenyl diphosphate + 2 Oxidized ferredoxin + H2O (R05884, EC 1.17.7.4). Catalysed by 4-hydroxy-3-methylbut-2-en-1-yl diphosphate reductase: ispH (QN315_18270).
(8) Isopentenyl diphosphate <=> Dimethylallyl diphosphate. Reaction R01123. No gene is listed for this step.

Reaction sequence 2 (genes listed for only part of it)
(1) Dimethylallyl diphosphate + Isopentenyl diphosphate => Geranyl diphosphate. Dimethylallyl diphosphate + Isopentenyl diphosphate <=> Diphosphate + Geranyl diphosphate (R01658, EC 2.5.1.1). Catalysed by farnesyl diphosphate synthase: QN315_00435.
(2) Geranyl diphosphate + Isopentenyl diphosphate => trans,trans-Farnesyl diphosphate. Geranyl diphosphate + Isopentenyl diphosphate <=> Diphosphate + trans,trans-Farnesyl diphosphate (R02003, EC 2.5.1.10). Catalysed by farnesyl diphosphate synthase: QN315_00435.
(3) trans,trans-Farnesyl diphosphate + Isopentenyl diphosphate => Geranylgeranyl diphosphate. Reaction R02061. No gene is listed for this step.

Further reactions
- Acetyl-CoA <=> Acetoacetyl-CoA. 2 Acetyl-CoA <=> CoA + Acetoacetyl-CoA (R00238, EC 2.3.1.9). Catalysed by acetyl-CoA C-acetyltransferase: QN315_12845.
- 1-Hydroxy-2-methyl-2-butenyl 4-diphosphate => Dimethylallyl diphosphate. Dimethylallyl diphosphate + 2 Oxidized ferredoxin + H2O <=> 1-Hydroxy-2-methyl-2-butenyl 4-diphosphate + 2 Reduced ferredoxin + 2 H+ (R08210, EC 1.17.7.4). Catalysed by 4-hydroxy-3-methylbut-2-en-1-yl diphosphate reductase: ispH.
- trans,trans-Farnesyl diphosphate => di-trans,poly-cis-Undecaprenyl diphosphate. trans,trans-Farnesyl diphosphate + 8 Isopentenyl diphosphate <=> di-trans,poly-cis-Undecaprenyl diphosphate + 8 Diphosphate (R06447, EC 2.5.1.31). Catalysed by undecaprenyl diphosphate synthase: uppS (QN315_01830).
- trans,trans-Farnesyl diphosphate => all-trans-Octaprenyl diphosphate. trans,trans-Farnesyl diphosphate + 5 Isopentenyl diphosphate <=> all-trans-Octaprenyl diphosphate + 5 Diphosphate (R09248, EC 2.5.1.90). Catalysed by octaprenyl-diphosphate synthase: QN315_00280.

Compounds on the reference map, across all species
Pyruvate; Acetyl-CoA; D-Glyceraldehyde 3-phosphate; Isopentenyl diphosphate; Dimethylallyl diphosphate; Acetoacetyl-CoA; Geranyl diphosphate; Geranylgeranyl diphosphate; (S)-3-Hydroxy-3-methylglutaryl-CoA; (R)-Mevalonate; trans,trans-Farnesyl diphosphate; (R)-5-Phosphomevalonate; (2E,6E)-Farnesol; (R)-5-Diphosphomevalonate; all-trans-Hexaprenyl diphosphate; cis-1,4-Polyisoprene; 2-trans,6-trans-Farnesal; all-trans-Nonaprenyl diphosphate; all-trans-Octaprenyl diphosphate; all-trans-Heptaprenyl diphosphate; all-trans-Pentaprenyl diphosphate; Protein C-terminal S-farnesyl-L-cysteine; di-trans,poly-cis-Undecaprenyl diphosphate; Protein C-terminal S-farnesyl-L-cysteine methyl ester; Phytyl diphosphate; ditrans,polycis-Polyprenyl diphosphate; Polyprenol; 2-C-Methyl-D-erythritol 4-phosphate; 4-(Cytidine 5'-diphospho)-2-C-methyl-D-erythritol; 2-Phospho-4-(cytidine 5'-diphospho)-2-C-methyl-D-erythritol; 1-Deoxy-D-xylulose 5-phosphate; 2-C-Methyl-D-erythritol 2,4-cyclodiphosphate; 1-Hydroxy-2-methyl-2-butenyl 4-diphosphate; Isoprene; 2-cis,6-trans-Farnesyl diphosphate; all-trans-Decaprenyl diphosphate; trans,octacis-Decaprenyl diphosphate; Farnesylcysteine; 2-cis,6-cis-Farnesyl diphosphate; tritrans,heptacis-Undecaprenyl diphosphate; trans,polycis-Polyprenyl diphosphate; S-Farnesyl protein; trans,trans-Farnesyl phosphate; Isopentenyl phosphate; (R)-Mevalonate 3-phosphate; (R)-Mevalonate 3,5-bisphosphate; trans-Anhydromevalonate 5-phosphate

This pathway is Terpenoid backbone biosynthesis - Nguyenibacter sp. L1.
KEGG pathway ngu00900
Class: Metabolism > Metabolism of terpenoids and polyketides

Terpenoids, also known as isoprenoids, are a large class of natural products consisting of isoprene (C5) units. There are two biosynthetic pathways, the mevalonate pathway and the non-mevalonate pathway or the MEP/DOXP pathway, for the terpenoid building blocks: isopentenyl diphosphate (IPP) and dimethylallyl diphosphate (DMAPP). The action of prenyltransferases then generates higher-order building blocks: geranyl diphosphate (GPP), farsenyl diphosphate (FPP), and geranylgeranyl diphosphate (GGPP), which are the precursors of monoterpenoids (C10), sesquiterpenoids (C15), and diterpenoids (C20), respectively. Condensation of these building blocks gives rise to the precursors of sterols (C30) and carotenoids (C40). The MEP/DOXP pathway is absent in higher animals and fungi, but in green plants the MEP/DOXP and mevalonate pathways co-exist in separate cellular compartments. The MEP/DOXP pathway, operating in the plastids, is responsible for the formation of essential oil monoterpenes and linalyl acetate, some sesquiterpenes, diterpenes, and carotenoids and phytol. The mevalonate pathway, operating in the cytosol, gives rise to triterpenes, sterols, and most sesquiterpenes.

Related pathways
- Glycolysis / Gluconeogenesis; Ubiquinone and other terpenoid-quinone biosynthesis; Cysteine and methionine metabolism; Carotenoid biosynthesis; Sesquiterpenoid and triterpenoid biosynthesis
